A KEGG organism pathway
Organism: Duganella zoogloeoides (Prokaryotes > Bacteria > Betaproteobacteria > Duganella)
Derived from the reference map by orthology, which does not show that the pathway is active here.

[Reaction sequence 1]
1) 3-Methyl-2-oxobutanoic acid + Acetyl-CoA => alpha-Isopropylmalate. alpha-Isopropylmalate + CoA <=> Acetyl-CoA + 3-Methyl-2-oxobutanoic acid + H2O (R01213, EC 2.3.3.13). Catalysed by 2-isopropylmalate synthase: leuA (SR858_07280).
2) alpha-Isopropylmalate <=> (2R,3S)-3-Isopropylmalate. alpha-Isopropylmalate <=> 2-Isopropylmaleate + H2O (R03968, EC 4.2.1.33). Catalysed by 3-isopropylmalate/(R)-2-methylmalate dehydratase large subunit: leuC (SR858_05800); 3-isopropylmalate/(R)-2-methylmalate dehydratase small subunit: leuD (SR858_05810). Then: (2R,3S)-3-Isopropylmalate <=> 2-Isopropylmaleate + H2O (R04001, EC 4.2.1.33). Catalysed by 3-isopropylmalate/(R)-2-methylmalate dehydratase large subunit: leuC; 3-isopropylmalate/(R)-2-methylmalate dehydratase small subunit: leuD.
3) (2R,3S)-3-Isopropylmalate => 4-Methyl-2-oxopentanoate. (2R,3S)-3-Isopropylmalate + NAD+ <=> (2S)-2-Isopropyl-3-oxosuccinate + NADH + H+ (R04426, EC 1.1.1.85). Catalysed by 3-isopropylmalate dehydrogenase: leuB (SR858_05815). Then: 4-Methyl-2-oxopentanoate + CO2 <=> (2S)-2-Isopropyl-3-oxosuccinate (R01652). Non-enzymatic.

[Reaction sequence 2 (genes listed for only part of it)]
1) Pyruvate => (S)-2-Acetolactate. (S)-2-Acetolactate + CO2 <=> 2 Pyruvate (R00226, EC 2.2.1.6). Catalysed by acetolactate synthase I/II/III large subunit: SR858_17995, SR858_21870; acetolactate synthase I/III small subunit: ilvN (SR858_17990).
2) (S)-2-Acetolactate <=> 3-Hydroxy-3-methyl-2-oxobutanoic acid (R05071, EC 1.1.1.86). Catalysed by ketol-acid reductoisomerase: ilvC (SR858_17985).
3) 3-Hydroxy-3-methyl-2-oxobutanoic acid <=> (R)-2,3-Dihydroxy-3-methylbutanoate. (R)-2,3-Dihydroxy-3-methylbutanoate + NADP+ <=> 3-Hydroxy-3-methyl-2-oxobutanoic acid + NADPH + H+ (R04440, EC 1.1.1.86). Catalysed by ketol-acid reductoisomerase: ilvC.
* Alternative to steps 2-3: (S)-2-Acetolactate => (R)-2,3-Dihydroxy-3-methylbutanoate. (R)-2,3-Dihydroxy-3-methylbutanoate + NADP+ <=> (S)-2-Acetolactate + NADPH + H+ (R04439, EC 1.1.1.86). Catalysed by ketol-acid reductoisomerase: ilvC.
4) (R)-2,3-Dihydroxy-3-methylbutanoate => 3-Methyl-2-oxobutanoic acid. (R)-2,3-Dihydroxy-3-methylbutanoate <=> 3-Methyl-2-oxobutanoic acid + H2O (R04441, EC 4.2.1.9). Catalysed by dihydroxy-acid dehydratase: ilvD (SR858_04315).
5) 3-Methyl-2-oxobutanoic acid => L-Valine. Reaction R01214. No gene is listed for this step.
6) New starting compound: 2-Oxobutanoate => (S)-2-Aceto-2-hydroxybutanoate. Pyruvate + 2-Oxobutanoate <=> (S)-2-Aceto-2-hydroxybutanoate + CO2 (R08648, EC 2.2.1.6). Catalysed by acetolactate synthase I/II/III large subunit: SR858_17995, SR858_21870; acetolactate synthase I/III small subunit: ilvN.
7) (S)-2-Aceto-2-hydroxybutanoate <=> (R)-3-Hydroxy-3-methyl-2-oxopentanoate (R05069, EC 1.1.1.86). Catalysed by ketol-acid reductoisomerase: ilvC.
8) (R)-3-Hydroxy-3-methyl-2-oxopentanoate <=> (R)-2,3-Dihydroxy-3-methylpentanoate. (R)-2,3-Dihydroxy-3-methylpentanoate + NADP+ <=> (R)-3-Hydroxy-3-methyl-2-oxopentanoate + NADPH + H+ (R05068, EC 1.1.1.86). Catalysed by ketol-acid reductoisomerase: ilvC.
9) (R)-2,3-Dihydroxy-3-methylpentanoate => (S)-3-Methyl-2-oxopentanoic acid. (R)-2,3-Dihydroxy-3-methylpentanoate <=> (S)-3-Methyl-2-oxopentanoic acid + H2O (R05070, EC 4.2.1.9). Catalysed by dihydroxy-acid dehydratase: ilvD.
10) (S)-3-Methyl-2-oxopentanoic acid => L-Isoleucine. Reaction R02199. No gene is listed for this step.

[Reaction sequence 3 (genes listed for only part of it)]
1) Pyruvate => (R)-2-Methylmalate. Reaction R07399. No gene is listed for this step.
2) (R)-2-Methylmalate => 2-Methylmaleate. (R)-2-Methylmalate <=> 2-Methylmaleate + H2O (R03896, EC 4.2.1.35). Catalysed by 3-isopropylmalate/(R)-2-methylmalate dehydratase large subunit: leuC; 3-isopropylmalate/(R)-2-methylmalate dehydratase small subunit: leuD.
3) 2-Methylmaleate => D-erythro-3-Methylmalate. 2-Methylmaleate + H2O <=> D-erythro-3-Methylmalate (R03898, EC 4.2.1.35). Catalysed by 3-isopropylmalate/(R)-2-methylmalate dehydratase large subunit: leuC; 3-isopropylmalate/(R)-2-methylmalate dehydratase small subunit: leuD.
4) D-erythro-3-Methylmalate => 2-Oxobutanoate. 2-Oxobutanoate + CO2 + NADH + H+ <=> D-erythro-3-Methylmalate + NAD+ (R00994, EC 1.1.1.85). Catalysed by 3-isopropylmalate dehydrogenase: leuB.

[Further reactions]
* L-Threonine => 2-Oxobutanoate. L-Threonine <=> 2-Oxobutanoate + Ammonia (R00996, EC 4.3.1.19). Catalysed by threonine dehydratase: ilvA (SR858_23840).
* 3-Methyl-2-oxobutanoic acid <=> L-Valine. L-Valine + Pyruvate <=> 3-Methyl-2-oxobutanoic acid + L-Alanine (R01215, EC 2.6.1.66). Catalysed by alanine-synthesizing transaminase: SR858_06105.

Name of this pathway: Valine, leucine and isoleucine biosynthesis - Duganella zoogloeoides
KEGG pathway dzo00290
Class: Metabolism > Amino acid metabolism

[Modules complete in this genome]
* Leucine biosynthesis, 2-oxoisovalerate => 2-oxoisocaproate (M00432)
